L-rhamnose degradation in Kluyvera georgiana ATCC 51603

Class: Carbohydrate degradation. Proteins placed by automatic annotation (unreviewed entries).

Sub-pathway: glycerone phosphate from L-rhamnose
Step 1 of 3: L-rhamnose isomerase (EC 5.3.1.14). Genes: rhaA (M989_00065, A0A1B7K8F3)
  L-rhamnopyranose = L-rhamnulose [RHEA:23160]
Step 2 of 3: rhamnulokinase (EC 2.7.1.5). Genes: rhaB (M989_00064, A0A1B7K8E1)
  L-rhamnulose + ATP = L-rhamnulose 1-phosphate + ADP + H(+) [RHEA:20117]
Step 3 of 3: rhamnulose-1-phosphate aldolase (EC 4.1.2.19). Genes: rhaD (M989_00066, A0A1B7K8F1)
  L-rhamnulose 1-phosphate = (S)-lactaldehyde + dihydroxyacetone phosphate [RHEA:19689]
